NAD metabolism in Rodentibacter pneumotropicus DSM 21403
Subsystem of AGORA2 Rodentibacter pneumotropicus DSM 21403, a genome-scale metabolic model of Rodentibacter pneumotropicus DSM 21403, version 2.01. It holds 11 reactions and 7 genes.

1. NAD Kinase, EC 2.7.1.23
   ATP + NAD+ → ADP + H+ + NADP+  (cytosol)
   Genes: A3GE_RS0109935
   Rhea 18632; KEGG R00104; MetaNetX MNXR101882

2. NAD kinase (dTTP), EC 2.7.1.23
   dTTP + NAD+ → dTDP + H+ + NADP+  (cytosol)
   Genes: A3GE_RS0109935
   MetaNetX MNXR94325

3. NAD(P) transhydrogenase (B-specific), EC 1.6.1.1
   NAD+ + NADPH ⇌ NADH + NADP+  (cytosol)
   Genes: A3GE_RS0103920 or A3GE_RS0103925
   MetaNetX MNXR3771

4. NAPRTase, EC 2.4.2.11
   H+ + Nicotinate + 5-Phospho-alpha-D-ribose 1-diphosphate → Nicotinate D-ribonucleotide + Diphosphate  (cytosol)
   MetaNetX MNXR101910

5. Nicotinate-nucleotide dimethylbenzimidazole phosphoribosyltransferase, EC 2.4.2.21
   5,6-Dimethylbenzimidazole + Nicotinate D-ribonucleotide → N1-(5-Phospho-alpha-D-ribosyl)-5,6-dimethylbenzimidazole + H+ + Nicotinate  (cytosol)
   MetaNetX MNXR3837

6. nucleotide phosphatase, EC 2.4.2.1
   H+ + Nicotinate + alpha-D-Ribose 1-phosphate ⇌ Nicotinate D-ribonucleoside + phosphate  (cytosol)
   Genes: A3GE_RS0104980
   MetaNetX MNXR3856

7. Nicotinate D-Ribonucleotide Phosphohydrolase, EC 3.1.3.-, 3.1.3.5
   H2O + Nicotinate D-ribonucleotide → Nicotinate D-ribonucleoside + phosphate  (cytosol)
   Genes: A3GE_RS0109765
   Rhea 30938; KEGG R03346; MetaNetX MNXR102027

8. nicotinamide-nucleotide adenylyltransferase, EC 2.7.7.1, 2.7.7.18
   ATP + H+ + NMN → NAD+ + Diphosphate  (cytosol)
   Genes: A3GE_RS11120
   Rhea 21363; KEGG R00137; MetaNetX MNXR95841

9. NMN phosphatase, EC 3.1.3.2
   ADP + H+ + NMN → ATP + N-Ribosylnicotinamide  (cytosol)
   Genes: A3GE_RS11120
   MetaNetX MNXR4644

10. Purine-Nucleoside Phosphorylase, EC 2.4.2.-, 2.4.2.1
   phosphate + N-Ribosylnicotinamide ⇌ H+ + Nicotinamide + alpha-D-Ribose 1-phosphate  (cytosol)
   Genes: A3GE_RS0104980
   KEGG R02294; MetaNetX MNXR103048

11. Nicotinamide Ribotide (NMN) Synthetase, EC 2.4.2.12
   H+ + Nicotinamide + 5-Phospho-alpha-D-ribose 1-diphosphate → NMN + Diphosphate  (cytosol)
   Genes: A3GE_RS0101735
   Rhea 16152; KEGG R01271; MetaNetX MNXR101911